Target: SLC49A4
Organism: Homo sapiens
Evidence: text mining, prediction, high-throughput screens or automatic expansion of pathway diagrams; not curated as such by hand
Identifier: Q96SL1
Protein name: Solute carrier family 49 member 4

Text-mined or predicted regulation:
1. Transcription factors without a cited paper, each regulates transcription of SLC49A4: CTCF, E2F4, ETS1, MITF, STAT1, TFAP2C, TP53 [PAZAR, DoRothEA confidence D]; FOS [JASPAR, PAZAR, DoRothEA confidence C]